L-asparagine biosynthesis in Mizuhopecten yessoensis

Class: Amino-acid biosynthesis. Proteins placed by automatic annotation (unreviewed entries).

Sub-pathway: L-asparagine from L-aspartate (L-Gln route)
Step 1 of 1: asparagine synthase (glutamine-hydrolyzing) (EC 6.3.5.4). Genes: KP79_PYT19003 (A0A210PVE5), KP79_PYT19004 (A0A210PVG7)
  L-aspartate + L-glutamine + ATP + H2O = L-asparagine + L-glutamate + AMP + diphosphate + H(+) [RHEA:12228]
